Organism: Bacteroides stercorirosoris. Proteins placed by automatic annotation (unreviewed entries).

Member: phenylacetate--CoA ligase (EC 6.2.1.30). Genes: SAMN05444350_11053 (A0A1M6ETI2), SAMN05444350_12226 (A0A1M6IC69)
  2-phenylacetate + ATP + CoA = phenylacetyl-CoA + AMP + diphosphate [RHEA:20956]

Pathway: phenylacetate degradation (aromatic compound metabolism) in Bacteroides stercorirosoris.
